Folate metabolism in Selenomonas sp F0473
Subsystem of AGORA2 Selenomonas sp F0473, a genome-scale metabolic model of Selenomonas sp F0473, version 2.01. It holds 18 reactions and 11 genes.

- chorismate + L-glutamine → 4-amino-4-deoxychorismate + L-glutamate in the cytosol. 4-amino-4-deoxychorismate synthase (EC 2.6.1.85), encoded by HMPREF9161_RS00620 or HMPREF9161_RS00620.
- ATP + Dihydropteroate + L-glutamate → ADP + 7,8-Dihydrofolate + H+ + phosphate in the cytosol. dihydrofolate synthase (EC 6.3.2.12), encoded by HMPREF9161_RS04620 and HMPREF9161_RS04620.
- 10-Formyltetrahydrofolate + ATP + 4 L-glutamate → 10-formyltetrahydrofolate-[Glu](5) + ADP + 3 H2O + H+ + phosphate in the cytosol. Folylpolyglutamate Synthetase (10Fthf) (EC 6.3.2.17), encoded by HMPREF9161_RS04620 and HMPREF9161_RS04620.
- ATP + L-glutamate + 5,6,7,8-Tetrahydrofolate → ADP + H+ + phosphate + Tetrahydrofolyl-[Glu](2) in the cytosol. TetrahydrofolateL-glutamate gamma-ligase (ADP-forming) (EC 6.3.2.17), encoded by HMPREF9161_RS04620 and HMPREF9161_RS04620.
- meso-2,6-Diaminoheptanedioate + H2O + NADP+ ⇌ H+ + L-2-Amino-6-oxopimelate + NADPH + Ammonium in the cytosol. Meso-diaminopimelate D-dehydrogenase (EC 1.4.1.16), encoded by HMPREF9161_RS04345.
- Dihydroneopterin → 2-Amino-4-hydroxy-6-hydroxymethyl-7,8-dihydropteridine + glycolaldehyde in the cytosol. dihydroneopterin aldolase (EC 4.1.2.25), encoded by HMPREF9161_RS00675.
- 2-Amino-4-hydroxy-6-hydroxymethyl-7,8-dihydropteridine + 4-Aminobenzoate → Dihydropteroate + H2O in the cytosol. dihydropteroate synthase (EC 2.5.1.15), encoded by HMPREF9161_RS00670.
- 2-Amino-4-hydroxy-6-hydroxymethyl-7,8-dihydropteridine + ATP → 2-Amino-4-hydroxy-6-hydroxymethyl-7,8-dihydropteridine diphosphate + AMP + H+ in the cytosol. 2-amino-4-hydroxy-6-hydroxymethyldihydropteridine diphosphokinase (EC 2.7.6.3), encoded by HMPREF9161_RS00680.
- 2-Amino-4-hydroxy-6-hydroxymethyl-7,8-dihydropteridine diphosphate + 4-Aminobenzoate → Dihydropteroate + Diphosphate in the cytosol. dihydropteroate synthase (EC 2.5.1.15), encoded by HMPREF9161_RS00670.
- Folate + H+ + 2 NADPH → 2 NADP+ + 5,6,7,8-Tetrahydrofolate in the cytosol. tetrahydrofolate NADP oxidoreductase, reversed (EC 1.5.1.3), no gene assigned.
- ATP + Formate + 5,6,7,8-Tetrahydrofolate → 10-Formyltetrahydrofolate + ADP + phosphate in the cytosol. Formate-Tetrahydrofolate Ligase (EC 6.3.2.17), encoded by HMPREF9161_RS04670.
- H2O + 5,10-Methenyltetrahydrofolate ⇌ 10-Formyltetrahydrofolate + H+ in the cytosol. Methenyltetrahydrofolate Cyclohydrolase (EC 3.5.4.9), encoded by HMPREF9161_RS04670 or (HMPREF9161_RS04675 and HMPREF9161_RS04675).
- 5-formyltetrahydrofolate(2-) + ATP → ADP + 5,10-Methenyltetrahydrofolate + phosphate in the cytosol. 5-Formethyltetrahydrofolate Cyclo-Ligase (EC 6.3.3.2), encoded by HMPREF9161_RS00970.
- 5,10-Methylenetetrahydrofolate + NADP+ ⇌ 5,10-Methenyltetrahydrofolate + NADPH in the cytosol. Methylenetetrahydrofolate Dehydrogenase (NADP) (EC 1.5.1.5), encoded by HMPREF9161_RS04675 and HMPREF9161_RS04675.
- GTP + H2O → Formamidopyrimidine nucleoside triphosphate in the cytosol. GTP 7, 8-8, 9-Dihydrolase (EC 3.5.4.16), encoded by HMPREF9161_RS00665 or HMPREF9161_RS02635.
- Formamidopyrimidine nucleoside triphosphate + H2O → 2,5-Diaminopyrimidine nucleoside triphosphate + Formate + H+ in the cytosol. Formamidopyrimidine Nucleoside Triphosphate 7, 8-8, 9-Dihydrolase (EC 3.5.4.16), encoded by HMPREF9161_RS00665 or HMPREF9161_RS02635.
- 2,5-Diaminopyrimidine nucleoside triphosphate → 2,5-Diamino-6-(5-triphosphoryl-3,4-trihydroxy-2-oxopentyl)- amino-4-oxopyrimidine in the cytosol. GTP 7, 8-8, 9-Dihydrolase (EC 3.5.4.16), encoded by HMPREF9161_RS00665 or HMPREF9161_RS02635.
- 7,8-dihydroneopterin 3-triphosphate(4-) + H2O → 2,5-Diamino-6-(5-triphosphoryl-3,4-trihydroxy-2-oxopentyl)- amino-4-oxopyrimidine in the cytosol. 2-Amino-4-Hydroxy-6- (Erythro-1, 2, 3-Trihydroxypropyl) Dihydropteridine Triphosphate 7, 8-8, 9-Dihydrolase (EC 3.5.4.16), encoded by HMPREF9161_RS00665 or HMPREF9161_RS02635.

Genes: HMPREF9161_RS00620, HMPREF9161_RS04345, HMPREF9161_RS04620, HMPREF9161_RS00675, HMPREF9161_RS00670, HMPREF9161_RS00970, HMPREF9161_RS04670, HMPREF9161_RS00680, HMPREF9161_RS04675, HMPREF9161_RS00665, HMPREF9161_RS02635